Naphthalene degradation - Xanthomonas euvesicatoria pv. citrumelo F1
KEGG pathway xax00626
Organism: Xanthomonas euvesicatoria pv. citrumelo F1 (Prokaryotes > Bacteria > other Gammaproteobacteria > Xanthomonas)
The steps and any description are KEGG's general ones. This genome's genes are matched to them by orthology.
Class: Metabolism > Xenobiotics biodegradation and metabolism

Reactions
  1-Hydroxymethylnaphthalene => 1-Naphthaldehyde. 1-Hydroxymethylnaphthalene + NAD+ <=> 1-Naphthaldehyde + NADH + H+ (R06917, EC 1.1.1.1). Catalysed by S-(hydroxymethyl)glutathione dehydrogenase / alcohol dehydrogenase: XACM_0654, XACM_0732.
  (2-Naphthyl)methanol => 2-Naphthaldehyde. (2-Naphthyl)methanol + NAD+ <=> 2-Naphthaldehyde + NADH + H+ (R06927, EC 1.1.1.1). Catalysed by S-(hydroxymethyl)glutathione dehydrogenase / alcohol dehydrogenase: XACM_0654, XACM_0732.
